Organism: Mycolicibacterium rhodesiae NBB3. Proteins placed by automatic annotation (unreviewed entries).

Sub-pathway: chorismate from D-erythrose 4-phosphate and phosphoenolpyruvate
Step 1 of 7: 3-deoxy-7-phosphoheptulonate synthase (EC 2.5.1.54). Genes: MycrhN_4534 (G8RNY4)
  D-erythrose 4-phosphate + phosphoenolpyruvate + H2O = 7-phospho-2-dehydro-3-deoxy-D-arabino-heptonate + phosphate [RHEA:14717]
Step 2 of 7: 3-dehydroquinate synthase (EC 4.2.3.4). Genes: aroB (MycrhN_5391, G8RHJ5)
  7-phospho-2-dehydro-3-deoxy-D-arabino-heptonate = 3-dehydroquinate + phosphate [RHEA:21968]
Step 3 of 7: 3-dehydroquinate dehydratase (EC 4.2.1.10). Genes: aroQ (MycrhN_5390, G8RHJ4)
  3-dehydroquinate = 3-dehydroshikimate + H2O [RHEA:21096]
Step 5 of 7: shikimate kinase (EC 2.7.1.71). Genes: aroK (MycrhN_5392, G8RHJ6)
  shikimate + ATP = 3-phosphoshikimate + ADP + H(+) [RHEA:13121]
Step 6 of 7: 3-phosphoshikimate 1-carboxyvinyltransferase (EC 2.5.1.19). Genes: aroA (MycrhN_0379, G8RJZ4)
  3-phosphoshikimate + phosphoenolpyruvate = 5-O-(1-carboxyvinyl)-3-phosphoshikimate + phosphate [RHEA:21256]
Step 7 of 7: chorismate synthase (EC 4.2.3.5). Genes: aroC (MycrhN_5393, G8RHJ7)
  5-O-(1-carboxyvinyl)-3-phosphoshikimate = chorismate + phosphate [RHEA:21020]

Pathway: chorismate biosynthesis (metabolic intermediate biosynthesis) in Mycolicibacterium rhodesiae NBB3.
